Gluconeogenesis in Alkaliphilus metalliredigens QYMF

Class: Carbohydrate biosynthesis. Proteins placed by automatic annotation (unreviewed entries).

Member: L-serine ammonia-lyase (EC 4.3.1.17). Genes: Amet_2317 (A6TQK6)
  L-serine = pyruvate + NH4(+) [RHEA:19169]
